Sulfur relay system - Bemisia tabaci (sweet potato whitefly)
KEGG pathway btab04122
Organism: Bemisia tabaci (sweet potato whitefly) (Eukaryotes > Animals > Insects > other Insecta)
Projected from a reference pathway through KEGG orthologs, so not all of it need apply to this organism.
Class: Genetic Information Processing > Folding, sorting and degradation

Ubiquitin and ubiquitin-like proteins (Ubls) are signalling messengers that control many cellular functions, such as cell proliferation, apoptosis, and DNA repair. It is suggested that Ub-protein modification evolved from prokaryotic sulfurtransfer systems. Molybdenum cofactor (Moco) and thiamin are sulfur-containing cofactors whose biosynthesis includes a key sulfur transfer step that uses unique sulfur carrier proteins, MoaD and ThiS. Ubiquitin, MoaD, and ThiS are all structurally related proteins whose C-termini are activated through adenylation by homologous E1-like enzymes. s2T biosynthesis may share similar chemistry with Moco and thiamin synthesis. In Saccharomyces cerevisiae, Urm1 and Uba4 function as part of a ubl protein conjugation system, though they have sequence homology to bacterial sulfur-transfer enzymes and the ability to function in sulfur transfer.

## Interactions and regulation (reference wiring, genes placed by orthology)
* Ctu1 activates Ctu2.
* Nfs1 activates Uba4.
* Urm1 activates Uba4.
* 109038502 [MOCS2B]/109044046 [MOCS2B] binds Uba4 and Mocs2A.

## Genes
* 109038502: molybdopterin synthase catalytic subunit 2 [K03635; EC 2.8.1.12]
* 109044046: uncharacterized protein LOC109044046 [K03635; EC 2.8.1.12]
* Nfs1 (109038967): cysteine desulfurase, mitochondrial [K04487; EC 2.8.1.7]
* Uba4 (109043997): adenylyltransferase and sulfurtransferase MOCS3 isoform X1 [K11996; EC 2.7.7.80, 2.8.1.11]
* Urm1 (109035710): ubiquitin related modifier 1 [K12161]
* Ctu1 (109036631): cytoplasmic tRNA 2-thiolation protein 1 [K14168; EC 2.7.7.-]
* Ctu2 (109042885): cytoplasmic tRNA 2-thiolation protein 2 [K14169]
* Mocs2A (109038503): molybdopterin synthase sulfur carrier subunit [K21232]
